Glycerolipid metabolism - Flavobacterium columnare
KEGG pathway fco00561
Organism: Flavobacterium columnare (Prokaryotes > Bacteria > Bacteroidota > Flavobacterium)
Derived from the reference map by orthology, which does not show that the pathway is active here.
Class: Metabolism > Lipid metabolism

Reactions:
* 1-Acyl-sn-glycerol 3-phosphate => Phosphatidate. Phosphatidate + CoA <=> 1-Acyl-sn-glycerol 3-phosphate + Acyl-CoA (R02241, EC 2.3.1.51). Catalysed by 1-acyl-sn-glycerol-3-phosphate acyltransferase: FCOL_09960, FCOL_09465.
* Glycerol => sn-Glycerol 3-phosphate. ATP + Glycerol <=> ADP + sn-Glycerol 3-phosphate (R00847, EC 2.7.1.30). Catalysed by glycerol kinase: FCOL_00395.
* 1,2-Diacyl-sn-glycerol => Phosphatidate. ATP + 1,2-Diacyl-sn-glycerol <=> ADP + Phosphatidate (R02240, EC 2.7.1.107). Catalysed by diacylglycerol kinase (ATP): FCOL_02675.
* D-Glyceraldehyde <=> D-Glycerate. D-Glyceraldehyde + NAD+ + H2O <=> D-Glycerate + NADH + H+ (R01752, EC 1.2.1.3). Catalysed by aldehyde dehydrogenase (NAD+): FCOL_01395.
